O-Antigen repeat unit biosynthesis - Faecalibaculum rodentium
KEGG pathway fro00542
Organism: Faecalibaculum rodentium (Prokaryotes > Bacteria > other Bacillota > Faecalibaculum)
Projected from a reference pathway through KEGG orthologs, so not all of it need apply to this organism.
Class: Metabolism > Glycan biosynthesis and metabolism

Genes
- AALO17_27150: phospho-N-acetylmuramoyl-pentapeptide-transferase [K02851; EC 2.7.8.33, 2.7.8.35]
